# Protein biosynthesis > translation initiation > Pre-Initiation Complex (PIC) module > eIF3 mRNA-to-PIC binding complex > component eIF3a

Organism: Lolium perenne
Source: MapMan bin assignment (PLAZA 5.0)

Genes assigned to this bin (2):
- V3.Lp_chr3_0G5660
- V3.Lp_chr7_0.1G5544

Identifier: 17.4.1.3.1
Parent bin: Protein biosynthesis > translation initiation > Pre-Initiation Complex (PIC) module > eIF3 mRNA-to-PIC binding complex
